UDP-alpha-D-glucuronate biosynthesis in Ornithinibacillus caprae

Class: Nucleotide-sugar biosynthesis. Proteins placed by automatic annotation (unreviewed entries).

Sub-pathway: UDP-alpha-D-glucuronate from UDP-alpha-D-glucose
Step 1 of 1: UDP-glucose 6-dehydrogenase (EC 1.1.1.22). Genes: GMD78_02955 (A0A6N8FCS6)
  UDP-alpha-D-glucose + 2 NAD(+) + H2O = UDP-alpha-D-glucuronate + 2 NADH + 3 H(+) [RHEA:23596]
